Target: Ankrd49
Organism: Mus musculus (translated from human by orthology)
Identifier: Q8VE42
Protein name: Ankyrin repeat domain-containing protein 49

Regulation collected from pathway and interaction resources:
Binding partners, no direction known: Fkbpl [HINT, HuRI, IntAct, Lit-BM-17; PMID 33961781, 25036637, 32296183]; Hif1an [HINT, IntAct; PMID 17003112, 29426014, 33961781]; Smarcd1 [HuRI, IntAct; PMID 32296183]